Drug metabolism in Brevibacillus agri BAB 2500
Subsystem of AGORA2 Brevibacillus agri BAB 2500, a genome-scale metabolic model of Brevibacillus agri BAB 2500, version 2.01. It holds 6 reactions and 7 genes.

reaction | equation | compartment | EC | gene rule | PMID
Dihydrouracil Dehydrogenase (NADP) (5,6-dihydro-fluorouracil) | 5,6-Dihydro-5-fluorouracil + NADP+ <=> 5-Fluorouracil + H+ + NADPH | cytosol | - | 1246477.3.2448_36.peg | -
Glycerone Phosphate Phosphohydrolase (Fostamatinib) | O2 [extracellular space] + R788 (Fostamatinib) [extracellular space] => CO2 [extracellular space] + H+ [cytosol] + phosphate [cytosol] + R406 [extracellular space] | several | - | 1246477.3.1638.peg | -
Chloramphenicol Microbiota nitroreduction | Chloramphenicol + H+ + NADPH <=> H2O + NADP+ + Nitrosochloramphenicol | cytosol | - | 1246477.3.3353.peg or 1246477.3.3693.peg or 1246477.3.5190.peg or 1246477.3.5191.peg | -
Clonazepam Microbiota nitroreduction | Clonazepam + 3 H+ + 3 NADPH <=> 7-Aminoclonazepam + 2 H2O + 3 NADP+ | cytosol | - | 1246477.3.3353.peg or 1246477.3.3693.peg or 1246477.3.5190.peg or 1246477.3.5191.peg | -
Cytidine Deaminase (Gemcitabine) | Gemcitabine + H2O + H+ => 2,2-Difluorodeoxyuridine + Ammonium | cytosol | - | 1246477.3.3572.peg | -
Nitrazepam Microbiota nitroreduction | 3 H+ + 3 NADPH + Nitrazepam, Benzalin, Neozepam <=> 7-Amino Nitrozepam + 2 H2O + 3 NADP+ | cytosol | - | 1246477.3.3353.peg or 1246477.3.3693.peg or 1246477.3.5190.peg or 1246477.3.5191.peg | -